One subsystem of EMBL GEMs Megasphaera cerevisiae DSM 20462, a genome-scale metabolic model of Megasphaera cerevisiae DSM 20462: 6 reactions and 5 genes.
The model file names no subsystems; reactions are grouped by the subsystem or pathway that their identifiers have in BiGG, VMH, KEGG or MetaCyc, so a group may be only a fragment of its pathway.

1. Glutaminase, EC 6.3.5.5
   L-Glutamine + H2O → L-Glutamate + Ammonium  (periplasm)
   Genes: B5D51_RS07815 [WP_048513894_1]

2. Glutamine synthetase, EC 6.3.1.2
   ATP + L-Glutamate + Ammonium → ADP + L-Glutamine + H+ + Phosphate  (cytosol)
   Genes: B5D51_RS01230 [WP_048514623_1]

3. Glutaminase, EC 6.3.5.5
   L-Glutamine + H2O → L-Glutamate + Ammonium  (cytosol)
   Genes: B5D51_RS07815 [WP_048513894_1]

4. Glutamate dehydrogenase  NAD, EC 1.4.1.4
   L-Glutamate + H2O + NAD+ → 2-Oxoglutarate + H+ + NADH + Ammonium  (cytosol)
   Genes: gdhA [WP_048514592_1]

5. Glutamate dehydrogenase (NADP), EC 1.4.1.4
   L-Glutamate + H2O + NADP+ ⇌ 2-Oxoglutarate + H+ + NADPH + Ammonium  (cytosol)
   Genes: gdhA [WP_048514592_1]

6. Glutamate synthase (NADPH), EC 1.4.1.13
   2-Oxoglutarate + L-Glutamine + H+ + NADPH → 2 L-Glutamate + NADP+  (cytosol)
   Genes: ygfK [WP_048514434_1] and gltB [WP_048514773_1]

Genes: B5D51_RS01230, gdhA, B5D51_RS07815, ygfK, gltB

Subsystem: Glutamate metabolism